Gut microbiome atlas model msp_0500: Lysine biosynthesis
Organism: unclassified Erysipelotrichaceae (metagenomic species pangenome msp_0500)
16 reactions.
The model file names no subsystems; reactions are grouped by the subsystem or pathway that their identifiers have in BiGG, VMH, KEGG or MetaCyc, so a group may be only a fragment of its pathway.

- 2-Oxoglutarate + L-2-Aminoadipate <-> L-Glutamate + 2-Oxoadipate in the cytosol. L-2-Aminoadipate:2-oxoglutarate aminotransferase (EC 2.6.1.39), no gene assigned.
- 2-Oxoglutarate + N-acetyl-LL-2,6-diaminopimelate <-> L-Glutamate + L-2-Acetamido-6-oxopimelate in the cytosol. Acetyl-L,L-diaminopimelate aminotransferase (EC 2.6.1.-), no gene assigned.
- 2-Oxoglutarate + N-Succinyl-L-2,6-diaminopimelate <-> L-Glutamate + N-Succinyl-L-2-amino-6-oxopimelate in the cytosol. N-Succinyl-L-2,6-diaminoheptanedioate:2-ocoglytarate (EC 2.6.1.17), no gene assigned.
- CoA + N-Succinyl-L-2-amino-6-oxopimelate -> H2O + Succinyl-CoA + tetrahydrodipicolinate in the cytosol. Succinyl-CoA:2,3,4,5-tetrahydropyridine-2,6-dicarboxylate (EC 2.3.1.117), no gene assigned.
- NAD + tetrahydrodipicolinate <-> NADH + H+ + Dihydrodipicolinate in the cytosol. 2,3,4,5-Tetrahydrodipicolinate:NAD+ oxidoreductase (EC 1.3.1.26), no gene assigned.
- NADP + tetrahydrodipicolinate <-> NADPH + H+ + Dihydrodipicolinate in the cytosol. 2,3,4,5-Tetrahydrodipicolinate:NADP+ oxidoreductase (EC 1.3.1.26), no gene assigned.
- H2O + Acetyl-CoA + tetrahydrodipicolinate <-> CoA + L-2-Acetamido-6-oxopimelate in the cytosol. Acetyl-CoA:L-2,3,4,5-tetrahydrodipicolinate N2-acetyltransferase (EC 2.3.1.89), no gene assigned.
- H2O + N-acetyl-LL-2,6-diaminopimelate -> Acetate + LL-2,6-Diaminopimelate in the cytosol. N6-Acetyl-LL-2,6-diaminoheptanedioate amidohydrolase (EC 3.5.1.47), no gene assigned.
- H2O + N-Succinyl-L-2,6-diaminopimelate <-> Succinate + LL-2,6-Diaminopimelate in the cytosol. N-Succinyl-LL-2,6-diaminoheptanedioate amidohydrolase (EC 3.5.1.18), no gene assigned.
- LL-2,6-Diaminopimelate <-> meso-2,6-Diaminopimelate in the cytosol. LL-2,6-Diaminoheptanedioate 2-epimerase (EC 5.1.1.7), no gene assigned.
- H+ + meso-2,6-Diaminopimelate -> CO2 + L-Lysine in the cytosol. meso-2,6-Diaminoheptanedioate carboxy-lyase (EC 4.1.1.20), no gene assigned.
- ATP + meso-2,6-Diaminopimelate + UDP-N-acetylmuramoyl-L-alanyl-D-glutamate -> ADP + Phosphate + H+ + UDP-N-acetylmuramoyl-L-alanyl-D-gamma-glutamyl-meso-2-6-diaminopimelate in the cytosol. UDP-N-acetylmuramoyl-L-alanyl-D-glutamate:meso-2,6- (EC 6.3.2.13), no gene assigned.
- ATP + Ala-Ala + UDP-N-acetylmuramoyl-L-alanyl-D-gamma-glutamyl-meso-2-6-diaminopimelate -> ADP + Phosphate + H+ + UDP-N-acetylmuramoyl-L-alanyl-D-glutamyl-6-carboxy-L-lysyl-D-alanyl- D-alanine in the cytosol. UDP-N-acetylmuramoyl-L-alanyl-D-glutamyl-meso-2,6- (EC 6.3.2.10, 6.3.2.15), no gene assigned.
- 2-Oxoglutarate + LL-2,6-Diaminopimelate -> H2O + L-Glutamate + H+ + tetrahydrodipicolinate in the cytosol. LL-2,6-diaminoheptanedioate:2-oxoglutarate aminotransferase (EC 2.6.1.83), no gene assigned.
- Homocitrate <-> H2O + cis-Homoaconitate in the cytosol. 2-Hydroxybutane-1,2,4-tricarboxylate hydro-lyase (EC 4.2.1.36, 4.2.1.79), no gene assigned.
- Homoisocitrate <-> H2O + cis-Homoaconitate in the cytosol. Homoisocitrate hydro-lyase (EC 4.2.1.36), no gene assigned.